Organism: Sinorhizobium americanum. Proteins placed by automatic annotation (unreviewed entries).

Sub-pathway: 2-hydroxy-3-oxobutyl phosphate from D-ribulose 5-phosphate
Step 1 of 1: 3,4-dihydroxy-2-butanone-4-phosphate synthase (EC 4.1.99.12). Genes: ribB (SAMCFNEI73_Ch0953, A0A1L3LJP3), ribB (SAMCFNEI73_pC1933, A0A1L3LZW6)
  D-ribulose 5-phosphate = (2S)-2-hydroxy-3-oxobutyl phosphate + formate + H(+) [RHEA:18457]

Sub-pathway: 5-amino-6-(D-ribitylamino)uracil from GTP
Step 2 of 4: diaminohydroxyphosphoribosylaminopyrimidine deaminase (EC 3.5.4.26); 5-amino-6-(5-phosphoribosylamino)uracil reductase (EC 1.1.1.193). Genes: ribD (SAMCFNEI73_Ch1279, A0A1L3LKH6)
  2,5-diamino-6-hydroxy-4-(5-phosphoribosylamino)-pyrimidine + H2O + H(+) = 5-amino-6-(5-phospho-D-ribosylamino)uracil + NH4(+) [RHEA:21868]
  5-amino-6-(5-phospho-D-ribitylamino)uracil + NADP(+) = 5-amino-6-(5-phospho-D-ribosylamino)uracil + NADPH + H(+) [RHEA:17845]

Sub-pathway: riboflavin from 2-hydroxy-3-oxobutyl phosphate and 5-amino-6-(D-ribitylamino)uracil
Step 1 of 2: 6,7-dimethyl-8-ribityllumazine synthase (EC 2.5.1.78). Genes: ribH (SAMCFNEI73_Ch1288, A0A1L3LKH1), ribH (SAMCFNEI73_Ch2510, A0A1L3LNV8)
  (2S)-2-hydroxy-3-oxobutyl phosphate + 5-amino-6-(D-ribitylamino)uracil = 6,7-dimethyl-8-(1-D-ribityl)lumazine + phosphate + 2 H2O + H(+) [RHEA:26152]

Pathway: riboflavin biosynthesis (cofactor biosynthesis) in Sinorhizobium americanum.
